Pyrimidine metabolism in Acholeplasma hippikon ATCC 29725
Subsystem of EMBL GEMs Acholeplasma hippikon ATCC 29725, a genome-scale metabolic model of Acholeplasma hippikon ATCC 29725. It holds 5 reactions and 4 genes.
The model file names no subsystems; reactions are grouped by the subsystem or pathway that their identifiers have in BiGG, VMH, KEGG or MetaCyc, so a group may be only a fragment of its pathway.

1. DCMP deaminase (DCMPDA), EC 3.5.4.12
   DCMP + H+ + H2O ⇌ DUMP + Ammonium  (cytosol)
   Genes: WP_035369395.1

2. DCTP deaminase (DCTPD2), EC 3.5.4.13
   CTP + H+ + H2O → Ammonium + UTP  (cytosol)

3. Pyrimidine-nucleoside phosphorylase (cytosine) (PYNP1), EC 2.4.2.2
   Cytosine + Alpha-D-Ribose 1-phosphate → Cytidine + Phosphate  (cytosol)
   Genes: WP_035369549.1

4. ITP:cytidine 5'-phosphotransferase (ITCY), EC 2.7.1.48
   Cytidine + ITP → CMP + H+ + IDP  (cytosol)
   Genes: WP_035368303.1

5. Uridine kinase (ITP:Uridine) (URIK3), EC 2.7.1.48
   ITP + Uridine → H+ + IDP + UMP  (cytosol)
   Genes: WP_035368303.1 or WP_051659016.1